Rsad2
Organism: Mus musculus (translated from human by orthology)
Evidence: text mining, prediction, high-throughput screens or automatic expansion of pathway diagrams; not curated as such by hand
Identifier: Q8CBB9
Protein name: S-adenosylmethionine-dependent nucleotide dehydratase RSAD2

Text-mined or predicted regulation:
- Prdm1 (PR domain zinc finger protein 1) represses transcription of Rsad2 [GEREDB; PMID 16849320]
- Transcription factors without a cited paper, each regulates transcription of Rsad2: Ctcf, Ets1, Fos, Foxa1, Gata3, Spi1, Tal1, Tfap2c [PAZAR, DoRothEA confidence D]; Gata1 [ENCODE-proximal]; Stat1 [ARACNe-GTEx, ENCODE-proximal, ReMap, DoRothEA confidence C]